Phosphatidylglycerol biosynthesis in Bacillus spizizenii TU-B-10

Class: Phospholipid metabolism. Proteins placed by automatic annotation (unreviewed entries).

Sub-pathway: phosphatidylglycerol from CDP-diacylglycerol
Step 1 of 2: CDP-diacylglycerol--glycerol-3-phosphate 1-phosphatidyltransferase (EC 2.7.8.5). Genes: pgsA (GYO_2046, G4NVB9)
  a CDP-1,2-diacyl-sn-glycerol + sn-glycerol 3-phosphate = a 1,2-diacyl-sn-glycero-3-phospho-(1'-sn-glycero-3'-phosphate) + CMP + H(+) [RHEA:12593]
